Gut microbiome atlas model msp_0632: Selenocompound metabolism
Organism: unclassified Ruminococcaceae (metagenomic species pangenome msp_0632)
6 reactions.
The model file names no subsystems; reactions are grouped by the subsystem or pathway that their identifiers have in BiGG, VMH, KEGG or MetaCyc, so a group may be only a fragment of its pathway.

reaction | equation | compartment | EC | gene rule | PMID
rxn03263: Selenomethionine methanethiol-lyase (deaminating) | H2O + Selenomethionine <=> NH3 + 2-Oxobutyrate + Methaneselenol | cytosol | 4.4.1.11 | - | -
rxn03383: O-Succinyl-L-homoserine succinate-lyase (adding cysteine) | Selenocysteine + O-Succinylhomoserine <=> Succinate + H+ + Selenocystathionine | cytosol | 2.5.1.48 | - | -
rxn03379: Selenocystathionine L-homocysteine-lyase (deaminating) | H2O + Selenocystathionine => NH3 + Pyruvate + Selenohomocysteine | cytosol | 4.4.1.8 | - | -
rxn06820: O-Phosphorylhomoserine succinate-lyase (adding cysteine) | Selenocysteine + O-Phosphorylhomoserine <=> Phosphate + H+ + Selenocystathionine | cytosol | 2.5.1.48 | - | -
rxn09244: selenocysteine synthase | 2 H+ + Selenophosphate + L-Seryl-tRNA(Sec) <=> Phosphate + L-Selenocysteinyl-tRNA(Sec) | cytosol | 2.9.1.1 | - | -
rxn11571: Hydrogen selenide:NADP+ oxidoreductase | 3 NADPH + 3 H+ + Selenite => 3 H2O + 3 NADP + Selenide | cytosol | 1.8.1.- | - | -